MapMan bin: RNA biosynthesis > RNA polymerase II-dependent transcription > transcription co-activation > SAGA complex
Species: Eucalyptus grandis
Database: MapMan bin assignment (PLAZA 5.0)
Identifier: 15.3.4.3
Parent bin: RNA biosynthesis > RNA polymerase II-dependent transcription > transcription co-activation
Child terms with annotated genes: RNA biosynthesis > RNA polymerase II-dependent transcription > transcription co-activation > SAGA complex > HAT histone acetyltransferase module (8); RNA biosynthesis > RNA polymerase II-dependent transcription > transcription co-activation > SAGA complex > DUB histone deubiquitinating module (7); RNA biosynthesis > RNA polymerase II-dependent transcription > transcription co-activation > SAGA complex > SPT recruitment module (7)

RNA biosynthesis > RNA polymerase II-dependent transcription > transcription co-activation > SAGA complex > HAT histone acetyltransferase module (8):
LOC104426624, LOC104426623, LOC104436449, LOC104434577, Eucgr.J00489, LOC104454096, LOC104447525, LOC104422654

RNA biosynthesis > RNA polymerase II-dependent transcription > transcription co-activation > SAGA complex > DUB histone deubiquitinating module (7):
LOC104432627, Eucgr.C00331, Eucgr.C00319, Eucgr.C00496, LOC104438409, LOC104419141, Eucgr.C00512

RNA biosynthesis > RNA polymerase II-dependent transcription > transcription co-activation > SAGA complex > SPT recruitment module (7):
- LOC104450661 (uncharacterized LOC104450661)
- LOC104435930 (transcription initiation factor TFIID subunit 13)
- LOC104418669 (uncharacterized LOC104418669)
- LOC104438380 (uncharacterized LOC104438380)
- LOC104419662 (transformation/transcription domain-associated protein)
- LOC104437197 (uncharacterized LOC104437197)
- LOC104419885 (transcription initiation factor TFIID subunit 1)
